Organism: Acidithiobacillus marinus. Proteins placed by automatic annotation (unreviewed entries).

Sub-pathway: L-glutamate 5-semialdehyde from L-glutamate
Step 1 of 2: glutamate 5-kinase (EC 2.7.2.11). Genes: proB (B1757_05300, A0A2I1DMV5), proB (B1757_01145, A0A2I1DQ28)
  L-glutamate + ATP = L-glutamyl 5-phosphate + ADP [RHEA:14877]
Step 2 of 2: glutamate-5-semialdehyde dehydrogenase (EC 1.2.1.41). Genes: proA (B1757_02075, A0A2I1DQJ2)
  L-glutamate 5-semialdehyde + phosphate + NADP(+) = L-glutamyl 5-phosphate + NADPH + H(+) [RHEA:19541]

Sub-pathway: L-proline from L-glutamate 5-semialdehyde
Step 1 of 1: pyrroline-5-carboxylate reductase (EC 1.5.1.2). Genes: proC (B1757_01065, A0A2I1DQ03)
  L-proline + NADP(+) = (S)-1-pyrroline-5-carboxylate + NADPH + 2 H(+) [RHEA:14109]
  L-proline + NAD(+) = (S)-1-pyrroline-5-carboxylate + NADH + 2 H(+) [RHEA:14105]

Pathway: L-proline biosynthesis (amino-acid biosynthesis) in Acidithiobacillus marinus.
